AMP biosynthesis via salvage pathway in Roseateles saccharophilus

Class: Purine metabolism. Proteins placed by automatic annotation (unreviewed entries).

Sub-pathway: AMP from ADP
Step 1 of 1: adenylate kinase (EC 2.7.4.3). Genes: adk (EV671_1003168, A0A4R3VHF5)
  AMP + ATP = 2 ADP [RHEA:12973]
